EMBL GEMs Treponema phagedenis 4A: Inorganic Ion Transport and Metabolism
Organism: Treponema phagedenis 4A
13 reactions and 6 genes.
The model file names no subsystems; reactions are grouped by the subsystem or pathway that their identifiers have in BiGG, VMH, KEGG or MetaCyc, so a group may be only a fragment of its pathway.

reaction | equation | compartment | EC | gene rule | PMID
CAt6pp: Calcium / sodium antiporter (1:1) | Calcium [cytosol] + Sodium [periplasm] <-> Sodium [cytosol] + Calcium [periplasm] | several | - | FUT79_RS09765 | -
CD2tpp: Cadmium (+2) transport in via permease (no H+) | Cadmium [periplasm] -> Cadmium [cytosol] | several | - | - | -
CLt3_2pp: Chloride transport out via proton antiport (2:1) (periplasm) | H+ [cytosol] + 2 Chloride [periplasm] -> 2 Chloride [cytosol] + H+ [periplasm] | several | - | FUT79_RS09845 | -
COBALT2tpp: Cobalt transport in via permease (no H+) | Co2+ [periplasm] -> Co2+ [cytosol] | several | - | - | -
CU2tpp: Copper transport in via permease (no H+) | Cu2+ [periplasm] -> Cu2+ [cytosol] | several | - | - | -
FE2abcpp: Iron (II) transport via ABC system (periplasm) | ATP [cytosol] + H2O [cytosol] + Fe2+ [periplasm] -> ADP [cytosol] + Fe2+ [cytosol] + H+ [cytosol] + Phosphate [cytosol] | several | - | WP_039943652.1 | -
Kt2pp: Potassium transport in via proton symport (periplasm) | H+ [periplasm] + Potassium [periplasm] -> H+ [cytosol] + Potassium [cytosol] | several | - | trkA | -
N2Otpp: Nitrious oxide transport (diffusion) | Nitrous oxide [periplasm] <-> Nitrous oxide [cytosol] | several | - | none (spontaneous) | -
NH4tpp: Ammonia reversible transport (periplasm) | Ammonium [periplasm] <-> Ammonium [cytosol] | several | - | none (spontaneous) | -
SO4t2pp: Sulfate transport in via proton symport (periplasm to cytoplasm) | H+ [periplasm] + Sulfate [periplasm] -> H+ [cytosol] + Sulfate [cytosol] | several | - | - | -
ZN2abcpp: Zinc (Zn+2) ABC transporter, efflux (periplasm) | ATP [cytosol] + H2O [cytosol] + Zinc [cytosol] -> ADP [cytosol] + H+ [cytosol] + Phosphate [cytosol] + Zinc [periplasm] | several | 3.6.3.5 | FUT79_RS03125 | -
NO2t2rpp: Nitrite transport in via proton symport, reversible (periplasm) | H+ [periplasm] + Nitrite [periplasm] <-> H+ [cytosol] + Nitrite [cytosol] | several | - | WP_024751827.1 | -
NO3t7pp: Nitrate transport in via nitrite antiport (periplasm) | Nitrite [cytosol] + Nitrate [periplasm] -> Nitrate [cytosol] + Nitrite [periplasm] | several | - | - | -